Tetrahydrofolate interconversion in Pontibacillus marinus BH030004 = DSM 16465

Class: One-carbon metabolism. Proteins placed by automatic annotation (unreviewed entries).

Member: glycine hydroxymethyltransferase (EC 2.1.2.1). Genes: glyA (N783_10075, A0A0A5G2E4)
  (6R)-5,10-methylene-5,6,7,8-tetrahydrofolate + glycine + H2O = (6S)-5,6,7,8-tetrahydrofolate + L-serine [RHEA:15481]
Member: formate--tetrahydrofolate ligase (EC 6.3.4.3). Genes: fhs (N783_03095, A0A0A5FXD4)
  (6S)-5,6,7,8-tetrahydrofolate + formate + ATP = (6R)-10-formyltetrahydrofolate + ADP + phosphate [RHEA:20221]
Member: methenyltetrahydrofolate cyclohydrolase (EC 3.5.4.9); methylenetetrahydrofolate dehydrogenase (NADP(+)) (EC 1.5.1.5). Genes: folD (N783_17040, A0A0A5GER9)
  (6R)-5,10-methenyltetrahydrofolate + H2O = (6R)-10-formyltetrahydrofolate + H(+) [RHEA:23700]
  (6R)-5,10-methylene-5,6,7,8-tetrahydrofolate + NADP(+) = (6R)-5,10-methenyltetrahydrofolate + NADPH [RHEA:22812]
